Multi-process regulation > pyrophosphate homeostasis > plastidial pyrophosphatase
Lupinus albus, MapMan bin assignment (PLAZA 5.0)

Identifier: 27.6.2
Parent bin: Multi-process regulation > pyrophosphate homeostasis

Genes assigned to this bin (1):
- Lalb_Chr18g0060231
